Dimethylallyl diphosphate biosynthesis in Clostridium putrefaciens

Class: Isoprenoid biosynthesis. Proteins placed by automatic annotation (unreviewed entries).

Sub-pathway: dimethylallyl diphosphate from (2E)-4-hydroxy-3-methylbutenyl diphosphate
Step 1 of 1: 4-hydroxy-3-methylbut-2-enyl diphosphate reductase (EC 1.17.7.4). Genes: ispH (NCTC9836_01393, A0A381J9D7)
  dimethylallyl diphosphate + 2 oxidized [2Fe-2S]-[ferredoxin] + H2O = (2E)-4-hydroxy-3-methylbut-2-enyl diphosphate + 2 reduced [2Fe-2S]-[ferredoxin] + 2 H(+) [RHEA:24825]
  isopentenyl diphosphate + 2 oxidized [2Fe-2S]-[ferredoxin] + H2O = (2E)-4-hydroxy-3-methylbut-2-enyl diphosphate + 2 reduced [2Fe-2S]-[ferredoxin] + 2 H(+) [RHEA:24488]

Not placed at a step:
Other members. Genes: idi (NCTC9836_01209, A0A381J920)
